Lipoate biosynthesis in Halopiger xanaduensis SH-6

Genome GCF_000217715.1 (Euryarchaeota); 2 of 3 orthologous groups present.

- LipA, Lipoate synthase (COG0320; EC 2.8.1.8): HALXA_RS02140 (WP_013878657.1, 315 aa)
  [[Fe-S] cluster scaffold protein carrying a second [4Fe-4S](2+) cluster] + N(6)-octanoyl-L-lysyl-[protein] + 2 oxidized [2Fe-2S]-[ferredoxin] + 2 S-adenosyl-L-methionine + 4 H(+) = [[Fe-S] cluster scaffold protein] + N(6)-[(R)-dihydrolipoyl]-L-lysyl-[protein] + 4 Fe(3+) + 2 hydrogen sulfide + 2 5'-deoxyadenosine + 2 L-methionine + 2 reduced [2Fe-2S]-[ferredoxin]
- LplA, Lipoate-protein ligase A (COG0095; EC 6.3.1.20): HALXA_RS05295 (WP_013879281.1, 245 aa), HALXA_RS07760 (WP_013879772.1, 306 aa)
  L-lysyl-[lipoyl-carrier protein] + (R)-lipoate + ATP = N(6)-[(R)-lipoyl]-L-lysyl-[lipoyl-carrier protein] + AMP + diphosphate + H(+)
Not found in this genome: LipB (COG0321)
